Bacterial cellulose biosynthesis in Cedecea neteri

Class: Glycan metabolism. Proteins placed by automatic annotation (unreviewed entries).

Member: cellulose synthase (UDP-forming) (EC 2.4.1.12). Genes: bcsA (JT31_12900, A0A089Q4W4)
  [(1->4)-beta-D-glucosyl](n) + UDP-alpha-D-glucose = [(1->4)-beta-D-glucosyl](n+1) + UDP + H(+) [RHEA:19929]
Other members. Genes: JT31_12915 (A0A089PYN6), JT31_12905 (A0A089RG58)
